One subsystem of Photobacterium_phosphoreum_S39_bc34_testmultiplegenomes (TheMEMOLab/SalmonMicrobialGenomeAtlas_SMGA), a genome-scale metabolic model of Photobacterium phosphoreum: 7 reactions and 13 genes.
The model file names no subsystems; reactions are grouped by the subsystem or pathway that their identifiers have in BiGG, VMH, KEGG or MetaCyc, so a group may be only a fragment of its pathway.

reaction | equation | compartment | EC | gene rule | PMID
Propionyladenylate CoA propionyltransferase | Coenzyme A + Propinol adenylate => H+ + AMP + Propanoyl-CoA | cytosol | 6.2.1.1, 6.2.1.17 | Photobacterium_phosphoreum_S39_bc34__testmultiplegenomes.RAST.CDS.1646 or Photobacterium_phosphoreum_S39_bc34__testmultiplegenomes.RAST.CDS.1645 | -
propanoyl CoA phosphate propanoyltransferase | Phosphate + Propanoyl-CoA <=> Coenzyme A + Propanoyl phosphate | cytosol | 2.3.1.-, 2.3.1.222, 2.3.1.8 | Photobacterium_phosphoreum_S39_bc34__testmultiplegenomes.RAST.CDS.2543 | -
propanoyl CoA formate C propanoyltransferase | Coenzyme A + 2-Oxobutanoate <=> Formate + Propanoyl-CoA | cytosol | 2.3.1.-, 2.3.1.54 | Photobacterium_phosphoreum_S39_bc34__testmultiplegenomes.RAST.CDS.2562 | -
glycerone phosphate phosphate lyase methylglyoxal forming | Dihydroxyacetone phosphate => Phosphate + Methylglyoxal | cytosol | 4.2.3.3 | Photobacterium_phosphoreum_S39_bc34__testmultiplegenomes.RAST.CDS.2879 | -
R02528 | H+ + Nicotinamide adenine dinucleotide phosphate - reduced + Methylglyoxal <=> Nicotinamide adenine dinucleotide phosphate + Acetol cytosol | cytosol | 1.1.1.- | Photobacterium_phosphoreum_S39_bc34__testmultiplegenomes.RAST.CDS.3250 | -
Propane 1 3 diol NAD plus 1 oxidoreductase | H+ + Nicotinamide adenine dinucleotide - reduced + Propanal <=> Nicotinamide adenine dinucleotide + 1-Propanol | cytosol | 1.1.1.1, 1.1.1.202 | Photobacterium_phosphoreum_S39_bc34__testmultiplegenomes.RAST.CDS.901 or Photobacterium_phosphoreum_S39_bc34__testmultiplegenomes.RAST.CDS.4295 or Photobacterium_phosphoreum_S39_bc34__testmultiplegenomes.RAST.CDS.861 or Photobacterium_phosphoreum_S39_bc34__testmultiplegenomes.RAST.CDS.2294 or Photobacterium_phosphoreum_S39_bc34__testmultiplegenomes.RAST.CDS.2283 or Photobacterium_phosphoreum_S39_bc34__testmultiplegenomes.RAST.CDS.4296 | -
2S 3R 3 Hydroxybutane 1 2 3 tricarboxylate hydro lyase | Methylisocitrate <=> H2O + Cis-2-Methylaconitate | cytosol | 4.2.1.99 | Photobacterium_phosphoreum_S39_bc34__testmultiplegenomes.RAST.CDS.2234 | -

Subsystem: Propanoate metabolism